Pathway: Integrated stress response (ISR) signaling pathway - Parerythrobacter aurantius
KEGG pathway paui04156
Organism: Parerythrobacter aurantius (Prokaryotes > Bacteria > Alphaproteobacteria > Parerythrobacter)
Projected from a reference pathway through KEGG orthologs, so not all of it need apply to this organism.
Only part of this genome's gene assignments is listed here.
Class: Cellular Processes > Cell growth and death

Genes:
- dnaK (WAB17_12095): molecular chaperone DnaK [K04043]
- groL (WAB17_04795): chaperonin GroEL [K04077; EC 5.6.1.7]
